Alcoholic liver disease - Myotis yumanensis (Yuma myotis)
KEGG pathway myum04936
Organism: Myotis yumanensis (Yuma myotis) (Eukaryotes > Animals > Mammals > Chiroptera)
Projected from a reference pathway through KEGG orthologs, so not all of it need apply to this organism.
Class: Human Diseases > Endocrine and metabolic disease

[Interactions and regulation (reference wiring, genes placed by orthology)]
  C2 activates 139010898 [C3] group (139010898 [C3], 139010899 [C3], 139010901 [C3], 139010903 [C3]).
  139010898 [C3] group activates C3AR1.
  C3AR1 indirectly activates NFKB1/RELA.
  NFKB1/RELA has lost its interaction with NFKBIA.
  NFKB1/RELA induces expression of TNF, IL1B, IL6, IL12A/IL12B and CXCL8.
  C4A activates 139010898 [C3] group.
  CD14 activates TLR4.
  TLR4 activates the complex of MYD88 + TIRAP.
  Ethanol activates C1QA/C1QB/C1QC.
  Ethanol indirectly activates IL17A.
  IL17A activates the complex of IL17RA + IL17RC.
  The complex of IL17RA + IL17RC indirectly activates NFKBIA.
  The complex of LY96 + TLR4 activates TICAM1.
  TICAM1 activates the complex of TRAF3 + TRAF6.
  MYD88 activates the complex of IRAK1 + IRAK4.
  The complex of IRAK1 + IRAK4 activates TRAF6.
  TRAF6 activates the complex of MAP3K7 + TAB1 + TAB2.
  The complex of MAP3K7 + TAB1 + TAB2 activates CHUK/IKBKB by phosphorylation.
  CHUK/IKBKB phosphorylates NFKBIA.
  TRAF3 activates the complex of TBK1 + IKBKE.
  The complex of TBK1 + IKBKE activates IRF3 by phosphorylation.
  IRF3 induces expression of 139020338 [IFNA] and IFNB1.
  FASLG activates FAS.
  FAS activates FADD.
  FADD activates CASP8.
  CASP8 activates CASP3.
  TNF activates TNFRSF1A.
  TNFRSF1A activates the complex of FADD + TRADD and the complex of RIPK1 + TRADD.
  TNFRSF1A indirectly activates SREBF1.
  The complex of FADD + TRADD activates CASP8.
  The complex of RIPK1 + TRADD activates the complex of MAP3K7 + TAB2.
  The complex of MAP3K7 + TAB2 activates CHUK/IKBKB by phosphorylation.
  SREBF1 indirectly activates SREBF1.
  SREBF1 induces expression of FASN, ACACA, SCD5/SCD and LPIN2/LPIN3/LPIN1.
  TRA2B/TRA2A activates LPIN2/LPIN3/LPIN1.
  LPIN2/LPIN3/LPIN1 activates the complex of PPARA + PPARGC1A.
  LPIN2/LPIN3/LPIN1 inhibits SREBF1.
  The complex of PPARA + PPARGC1A induces expression of CPT1A, ACADVL, ACADM, ACOX1/ACOX3 and FABP1.
  ADIPOQ activates ADIPOR1/ADIPOR2.
  ADIPOR1/ADIPOR2 indirectly activates Calcium cation.
  Calcium cation activates CAMKK2.
  CAMKK2 activates PRKAA2 group (PRKAA2, PRKAA1, PRKAB2, PRKAB1, PRKAG1, PRKAG3, PRKAG2) by phosphorylation.
  PRKAA2 group activates PPARGC1A and MLYCD by phosphorylation.
  PRKAA2 group inhibits ACACB and ACACA by phosphorylation.
  PRKAA2 group activates NAD+.
  PRKAA2 group indirectly inhibits SREBF1.
  NAD+ activates SIRT1.
  Ethanol indirectly inhibits ADIPOR1/ADIPOR2 and PRKAA2 group.
  Ethanol activates NOX4.
  NOX4 activates Reactive oxygen species.
  Reactive oxygen species inhibits AKT2/AKT3/AKT1.
  Reactive oxygen species activates MAP3K5, MAP2K3/MAP2K6 and MAP3K14.
  MAP3K5 activates MAP2K4/MAP2K7.
  MAP2K4/MAP2K7 activates MAPK10/MAPK9/MAPK8 by phosphorylation.
  AKT2/AKT3/AKT1 activates CTNNB1 by phosphorylation.
  AKT2/AKT3/AKT1 inhibits GSK3B by phosphorylation.
  GSK3B inhibits CTNNB1 by phosphorylation.
  CTNNB1 activates TCF7/TCF7L2/LEF1.
  TCF7/TCF7L2/LEF1 induces expression of CCND1.
  MAP2K3/MAP2K6 activates MAPK11 group (MAPK11, MAPK12, MAPK13, MAPK14).
  MAP3K14 activates CHUK/IKBKB.
  NFKBIA has lost its interaction with RELA/NFKB1.
  Acetaldehyde indirectly inhibits PRKAA2 group.
  Malonyl-CoA inhibits CPT1A/CPT1B/CPT1C.
  Reactive oxygen species indirectly inhibits PRKAA2 group.

[Genes]
  138993239: S-(hydroxymethyl)glutathione dehydrogenase / alcohol dehydrogenase [K00121; EC 1.1.1.284, 1.1.1.1]
  ALDH3A2 (138994758): aldehyde dehydrogenase (NAD+) [K00128; EC 1.2.1.3]
  ALDH2 (138998171): aldehyde dehydrogenase (NAD+) [K00128; EC 1.2.1.3]
  ALDH16A1 (138999779): aldehyde dehydrogenase (NAD+) [K00128; EC 1.2.1.3]
  ALDH1B1 (139020997): aldehyde dehydrogenase (NAD+) [K00128; EC 1.2.1.3]
  ALDH9A1 (138996369): aldehyde dehydrogenase family 9 member A1 [K00149; EC 1.2.1.47, 1.2.1.3]
  ACOX1 (138994635): acyl-CoA oxidase [K00232; EC 1.3.3.6]
  ACOX3 (138998018): acyl-CoA oxidase [K00232; EC 1.3.3.6]
  ACADM (139003477): acyl-CoA dehydrogenase [K00249; EC 1.3.8.7]
  SCD5 (138994225): stearoyl-CoA desaturase (Delta-9 desaturase) [K00507; EC 1.14.19.1]
  SCD (139021813): stearoyl-CoA desaturase (Delta-9 desaturase) [K00507; EC 1.14.19.1]
  FASN (138994753): fatty acid synthase, animal type [K00665; EC 2.3.1.85]
  C2 (139012678): complement component 2 [K01332; EC 3.4.21.43]
  MLYCD (138997459): malonyl-CoA decarboxylase [K01578; EC 4.1.1.9]
  ACACB (138997582): acetyl-CoA carboxylase / biotin carboxylase 2 [K01946; EC 6.4.1.2, 6.3.4.14, 2.1.3.15]
  CTNNB1 (138992675): catenin beta 1 [K02105]
  CASP3 (139005903): caspase 3 [K02187; EC 3.4.22.56]
  FADD (139018843): FAS-associated death domain protein [K02373]
  NFKB1 (138992969): nuclear factor NF-kappa-B p105 subunit [K02580]
  TCF7 (139010487): transcription factor 7 [K02620]
  RIPK1 (139003670): receptor-interacting serine/threonine-protein kinase 1 [K02861; EC 2.7.11.1]
  GSK3B (139003875): glycogen synthase kinase 3 beta [K03083; EC 2.7.11.26]
  TNF (139013297): tumor necrosis factor isoform X1 [K03156]
  TNFRSF1A (139007415): tumor necrosis factor receptor superfamily member 1A [K03158]
  TRADD (138997142): tumor necrosis factor receptor type 1-associated DEATH domain protein [K03171]
  TRAF3 (139008223): TNF receptor-associated factor 3 [K03174]
  TRAF6 (139018874): (RefSeq) TNF receptor-associated factor 6 [K03175; EC 2.3.2.27]
  C1QA (139002971): (RefSeq) complement C1q subcomponent subunit A [K03986]
  C1QB (139002974): (RefSeq) complement C1q subcomponent subunit B [K03987]
  C1QC (139002972): (RefSeq) complement C1q subcomponent subunit C [K03988]
  C4A (139012675): complement component 4 [K03989]
  139010898: complement C3-like [K03990]
  139010899: complement C3-like isoform X1 [K03990]
  139010901: complement C3-like [K03990]
  139010903: complement C3-like [K03990]
  C5 (139020825): complement component 5 [K03994]
  C3AR1 (139007370): C3a anaphylatoxin chemotactic receptor [K04009]
  FASLG (138995618): tumor necrosis factor ligand superfamily member 6 [K04389]
  FAS (139021905): tumor necrosis factor receptor superfamily member 6 [K04390]
  CD14 (139010406): monocyte differentiation antigen CD14 [K04391]
  CASP8 (139014915): caspase 8 [K04398; EC 3.4.22.61]
  TAB1 (139007576): TAK1-binding protein 1 [K04403]
  TAB2 (139012099): TAK1-binding protein 2 [K04404]
  MAP3K5 (139012195): mitogen-activated protein kinase kinase kinase 5 [K04426; EC 2.7.11.25]
  MAP3K7 (139012324): mitogen-activated protein kinase kinase kinase 7 [K04427; EC 2.7.11.25]
  MAP2K4 (138994872): mitogen-activated protein kinase kinase 4 [K04430; EC 2.7.12.2]
  MAP2K7 (139011252): mitogen-activated protein kinase kinase 7 [K04431; EC 2.7.12.2]
  MAP2K3 (138995131): mitogen-activated protein kinase kinase 3 [K04432; EC 2.7.12.2]
  MAP2K6 (138993766): mitogen-activated protein kinase kinase 6 [K04433; EC 2.7.12.2]
  MAPK10 (138993863): mitogen-activated protein kinase 8/9/10 (c-Jun N-terminal kinase) [K04440; EC 2.7.11.24]
  MAPK9 (139011301): mitogen-activated protein kinase 8/9/10 (c-Jun N-terminal kinase) [K04440; EC 2.7.11.24]
  MAPK8 (139022111): mitogen-activated protein kinase 8/9/10 (c-Jun N-terminal kinase) [K04440; EC 2.7.11.24]
  MAPK11 (139005829): p38 MAP kinase [K04441; EC 2.7.11.24]
  MAPK12 (139007681): p38 MAP kinase [K04441; EC 2.7.11.24]
  MAPK13 (139012572): p38 MAP kinase [K04441; EC 2.7.11.24]
  MAPK14 (139012574): p38 MAP kinase [K04441; EC 2.7.11.24]
  AKT2 (138997067): RAC serine/threonine-protein kinase [K04456; EC 2.7.11.1]
  AKT3 (138999269): RAC serine/threonine-protein kinase [K04456; EC 2.7.11.1]
  AKT1 (139008629): RAC serine/threonine-protein kinase [K04456; EC 2.7.11.1]
  MAP3K14 (138994259): mitogen-activated protein kinase kinase kinase 14 [K04466; EC 2.7.11.25]
  CHUK (139021820): inhibitor of nuclear factor kappa-B kinase subunit alpha [K04467; EC 2.7.11.10]
  TCF7L2 (139021727): transcription factor 7-like 2 [K04491]
  LEF1 (139022398): lymphoid enhancer-binding factor 1 [K04492]
  CCND1 (139018840): G1/S-specific cyclin-D1 [K04503]
  IL1B (139019504): interleukin-1 beta [K04519]
  MYD88 (138992709): myeloid differentiation primary response protein MyD88 [K04729]
  IRAK1 (138994550): interleukin-1 receptor-associated kinase 1 [K04730; EC 2.7.11.1]
  IRAK4 (139007210): interleukin-1 receptor-associated kinase 4 [K04733; EC 2.7.11.1]
  NFKBIA (139018949): (RefSeq) NF-kappa-B inhibitor alpha [K04734]
  RELA (139018756): transcription factor p65 [K04735]
  IL17RA (139006683): interleukin 17 receptor A [K05164]
  IL17RC (138992158): interleukin 17 receptor C [K05166]
  LBP (139013884): lipopolysaccharide-binding protein [K05399]
  139013885: lipopolysaccharide-binding protein [K05399]
  LY96 (138992885): lymphocyte antigen 96 [K05400]
  TIRAP (138997735): toll-interleukin 1 receptor (TIR) domain-containing adaptor protein [K05403]
  IL6 (139016984): interleukin-6 [K05405]
  IL12A (139002278): (RefSeq) interleukin-12 subunit alpha [K05406]
  TBK1 (139006946): (RefSeq) serine\/threonine-protein kinase TBK1 [K05410; EC 2.7.11.10]
  IRF3 (138999587): (RefSeq) interferon regulatory factor 3 isoform X1 [K05411]
  139020338: interferon omega-1-like [K05414]
  IFNB1 (139020554): interferon beta [K05415]
  IL12B (139011594): (RefSeq) interleukin-12 subunit beta [K05425]
  IL17A (139013183): interleukin 17A [K05489]
  TICAM1 (139009777): toll-like receptor adapter molecule 1 [K05842]
  SREBF1 (138994784): (RefSeq) sterol regulatory element-binding protein 1 isoform X1 [K07197]
  PRKAA2 (139003409): (RefSeq) 5'-AMP-activated protein kinase catalytic subunit alpha-2 isoform X1 [K07198; EC 2.7.11.31]
  PRKAA1 (139008502): (RefSeq) 5'-AMP-activated protein kinase catalytic subunit alpha-1 [K07198; EC 2.7.11.31]
  PRKAB2 (138995516): 5'-AMP-activated protein kinase, regulatory beta subunit [K07199]
  PRKAB1 (138997719): 5'-AMP-activated protein kinase, regulatory beta subunit [K07199]
  PRKAG1 (139007172): 5'-AMP-activated protein kinase, regulatory gamma subunit [K07200]
  PRKAG3 (139015020): 5'-AMP-activated protein kinase, regulatory gamma subunit [K07200]
  PRKAG2 (139016062): 5'-AMP-activated protein kinase, regulatory gamma subunit [K07200]
  FOXO1 (139006658): forkhead box protein O1 [K07201]
  PPARGC1A (138997151): alpha peroxisome proliferator-activated receptor gamma coactivator 1-alpha [K07202]
  IKBKB (139006025): inhibitor of nuclear factor kappa-B kinase subunit beta [K07209; EC 2.7.11.10]
  IKBKE (138995850): inhibitor of nuclear factor kappa-B kinase subunit epsilon [K07211; EC 2.7.11.10]
  PPARA (139007661): peroxisome proliferator-activated receptor alpha [K07294]
  ADIPOQ (139004007): adiponectin [K07296]
  ADIPOR1 (138999266): adiponectin receptor [K07297]
  ADIPOR2 (139006802): adiponectin receptor [K07297]
  CAMKK2 (138997976): calcium/calmodulin-dependent protein kinase kinase 2 [K07359; EC 2.7.11.17]
  CYP2E1 (139021414): cytochrome P450 family 2 subfamily E1 [K07415; EC 1.14.14.-]
  FABP1 (139020079): fatty acid-binding protein 1, liver [K08750]
  CPT1A (139017674): carnitine O-palmitoyltransferase 1, liver isoform [K08765; EC 2.3.1.21]
  FOXO3 (139012279): forkhead box protein O3 [K09408]
  ACADVL (138994895): very long chain acyl-CoA dehydrogenase [K09479; EC 1.3.8.9]
  CXCL8 (139006904): (RefSeq) interleukin-8 [K10030]
  TLR4 (139020814): (RefSeq) toll-like receptor 4 [K10160]
  ACACA (138994074): acetyl-CoA carboxylase / biotin carboxylase 1 [K11262; EC 6.4.1.2, 6.3.4.14, 2.1.3.15]
  SIRT1 (139021958): NAD-dependent protein deacetylase sirtuin 1 [K11411; EC 2.3.1.286]
  TRA2B (139004025): transformer-2 protein [K12897]
  TRA2A (139016413): transformer-2 protein [K12897]
  138993201: alcohol dehydrogenase E chain [K13951; EC 1.1.1.1]
  138993212: alcohol dehydrogenase 6 [K13952; EC 1.1.1.1]
  138993231: all-trans-retinol dehydrogenase [NAD(+)] ADH4 [K13980; EC 1.1.1.1]
  ALDH7A1 (139008848): aldehyde dehydrogenase family 7 member A1 [K14085; EC 1.2.1.31, 1.2.1.8, 1.2.1.3]
  LPIN2 (139013994): phosphatidate phosphatase LPIN [K15728; EC 3.1.3.4]
  LPIN3 (139014146): phosphatidate phosphatase LPIN [K15728; EC 3.1.3.4]
  LPIN1 (139019697): phosphatidate phosphatase LPIN [K15728; EC 3.1.3.4]
  CPT1B (139007694): carnitine O-palmitoyltransferase 1, muscle isoform [K19523; EC 2.3.1.21]
  CPT1C (138999772): carnitine O-palmitoyltransferase 1, brain isoform [K19524; EC 2.3.1.21]
  NOX4 (139017426): NADPH oxidase 4 [K21423; EC 1.6.3.-]
